MapMan bin: Vesicle trafficking > post-Golgi trafficking > target membrane fusion > membrane fusion complexes > Qa-type SNARE components > SYP8-group component
Species: Glycine max
Database: MapMan bin assignment (PLAZA 5.0)
Identifier: 22.3.5.1.1.5
Parent bin: Vesicle trafficking > post-Golgi trafficking > target membrane fusion > membrane fusion complexes > Qa-type SNARE components

Genes assigned to this bin (3):
- Glyma.17G199500
- LOC100778011 (syntaxin-81)
- LOC100801587 (syntaxin-81-like)
